Organism: Trifolium pratense
Source: MapMan bin assignment (PLAZA 5.0)

Genes assigned to this bin (4):
TPR.G1507 TPR.G36976 TPR.G10546 TPR.G8899

MapMan bin: External stimuli response > pathogen > pattern-triggered immunity (PTI) network > fungal elicitor response > protein kinase (PBL27/RLCK185)
Identifier: 26.9.1.2.3
Parent bin: External stimuli response > pathogen > pattern-triggered immunity (PTI) network > fungal elicitor response
